Isopentenyl diphosphate biosynthesis via DXP pathway in Kosmotoga pacifica

Class: Isoprenoid biosynthesis. Proteins placed by automatic annotation (unreviewed entries).

Sub-pathway: isopentenyl diphosphate from 1-deoxy-D-xylulose 5-phosphate
Step 1 of 6: 1-deoxy-D-xylulose-5-phosphate reductoisomerase (EC 1.1.1.267). Genes: dxr (IX53_05110, A0A0G2ZB14)
  2-C-methyl-D-erythritol 4-phosphate + NADP(+) = 1-deoxy-D-xylulose 5-phosphate + NADPH + H(+) [RHEA:13717]
Step 2 of 6: 2-C-methyl-D-erythritol 4-phosphate cytidylyltransferase (EC 2.7.7.60). Genes: ispD (IX53_02245, A0A0G2ZB87)
  2-C-methyl-D-erythritol 4-phosphate + CTP + H(+) = 4-CDP-2-C-methyl-D-erythritol + diphosphate [RHEA:13429]
Step 3 of 6: 4-(cytidine 5'-diphospho)-2-C-methyl-D-erythritol kinase (EC 2.7.1.148). Genes: ispE (IX53_03190, A0A0G2ZA79)
  4-CDP-2-C-methyl-D-erythritol + ATP = 4-CDP-2-C-methyl-D-erythritol 2-phosphate + ADP + H(+) [RHEA:18437]
Step 4 of 6: 2-C-methyl-D-erythritol 2,4-cyclodiphosphate synthase (EC 4.6.1.12). Genes: ispF (IX53_08910, A0A0G2ZGJ2)
  4-CDP-2-C-methyl-D-erythritol 2-phosphate = 2-C-methyl-D-erythritol 2,4-cyclic diphosphate + CMP [RHEA:23864]
Step 5 of 6: (E)-4-hydroxy-3-methylbut-2-enyl-diphosphate synthase (flavodoxin) (EC 1.17.7.3). Genes: ispG (IX53_05100, A0A0G2ZCM0)
  (2E)-4-hydroxy-3-methylbut-2-enyl diphosphate + oxidized [flavodoxin] + H2O + 2 H(+) = 2-C-methyl-D-erythritol 2,4-cyclic diphosphate + reduced [flavodoxin] [RHEA:43604]
Step 6 of 6: 4-hydroxy-3-methylbut-2-enyl diphosphate reductase (EC 1.17.7.4). Genes: ispH (IX53_01900, A0A0G2Z5D1)
  dimethylallyl diphosphate + 2 oxidized [2Fe-2S]-[ferredoxin] + H2O = (2E)-4-hydroxy-3-methylbut-2-enyl diphosphate + 2 reduced [2Fe-2S]-[ferredoxin] + 2 H(+) [RHEA:24825]
  isopentenyl diphosphate + 2 oxidized [2Fe-2S]-[ferredoxin] + H2O = (2E)-4-hydroxy-3-methylbut-2-enyl diphosphate + 2 reduced [2Fe-2S]-[ferredoxin] + 2 H(+) [RHEA:24488]
